Beta-alanine biosynthesis I

Organism: Pistacia vera
Source: Plant Reactome R-PVE-1119567; GO: beta-alanine biosynthetic process (GO:0019483)

Inferred computationally, by protein orthology, from the curated rice pathway; names of forms and residue numbers follow that pathway's proteins.

Parent pathway: Amino acid biosynthesis

Steps, following the curated links (steps without a link are placed after those that make their inputs):

Reaction 1: Conversion of spermidine to spermine
Equation: SPM + H2O2 + 3-aminopropionaldehyde => O2 + SPN + H2O
Compartment: cytosol
Enzyme or catalyst: LOC116119262 [plasma membrane], spermine oxidase activity (EC 1.5.3.16)
Where:
  SPM = spermidine(3+)
  3-aminopropionaldehyde = 3-aminopropanal
  SPN = spermine(4+)

Reaction 2: Conversion of spermine to spermidine
Equation: SPN + O2 + H2O => SPM + H2O2 + 3-aminopropionaldehyde
Compartment: cytosol
Enzyme or catalyst: LOC116132187 [plasma membrane], spermine oxidase activity (EC 1.5.3.16)

Reaction 3: Conversion of spermidine to 1,3-diaminopropane
Equation: H2O + hydrogen acceptor + SPM => hydrogen donor + 4-aminobutanal + 1,3-diaminopropane
Compartment: cytosol
Enzyme or catalyst: LOC116132187 [plasma membrane], obsolete spermidine oxidase (propane-1,3-diamine-forming) activity (EC 1.5.3.14)
Where:
  1,3-diaminopropane = trimethylenediamine
Followed by: step 4

Reaction 4: Conversion of 1,3-diaminopropane to 3-aminopropionaldehyde
Equation: 1,3-diaminopropane + H2O + O2 => 3-aminopropionaldehyde + NH3 + H2O2
Compartment: cytosol
Enzyme or catalyst: Homologues of Amine oxidase, primary methylamine oxidase activity (EC 1.4.3.21)
Where:
  Homologues of Amine oxidase = any of LOC116128760, LOC116119681
Followed by: step 5

Reaction 5: Conversion of 3-aminopropionaldehyde to beta-alanine
Equation: 3-aminopropionaldehyde + NAD(P)+ + H2O => b-Ala + NAD(P)H
Compartment: cytosol
Enzyme or catalyst: Aldehyde dehydrogenase, aldehyde dehydrogenase (NAD+) activity (EC 1.2.1.3)
Where:
  NAD(P)+ = any of NAD+, NADP+
  b-Ala = beta-alanine zwitterion
  NAD(P)H = any of NADH, NADPH
  Aldehyde dehydrogenase = any of LOC116120273, Homologues of Aldehyde dehydrogenase
  Homologues of Aldehyde dehydrogenase = any of LOC116122879, EVM0021788, EVM0004263, EVM0024364, LOC116118956
Leads on, in another pathway, to: Beta-alanine methylation (in Beta-alanine betaine biosynthesis); Beta-alanine betaine biosynthesis

Genes (10): EVM0004263, EVM0021788, EVM0024364, LOC116118956, LOC116119262, LOC116119681, LOC116120273, LOC116122879, LOC116128760, LOC116132187